CDP-diacylglycerol biosynthesis in Affinirhizobium rhizoryzae

Class: Phospholipid metabolism. Proteins placed by automatic annotation (unreviewed entries).

Sub-pathway: CDP-diacylglycerol from sn-glycerol 3-phosphate
Step 3 of 3: phosphatidate cytidylyltransferase (EC 2.7.7.41). Genes: GGQ72_000562 (A0A7W6PP34)
  a 1,2-diacyl-sn-glycero-3-phosphate + CTP + H(+) = a CDP-1,2-diacyl-sn-glycerol + diphosphate [RHEA:16229]
